Organism: Mycolicibacterium rutilum. Proteins placed by automatic annotation (unreviewed entries).

Sub-pathway: UMP from uracil
Step 1 of 1: uracil phosphoribosyltransferase (EC 2.4.2.9). Genes: upp (SAMN04489835_5668, A0A1H6M1D8)
  UMP + diphosphate = 5-phospho-alpha-D-ribose 1-diphosphate + uracil [RHEA:13017]

Pathway: UMP biosynthesis via salvage pathway (pyrimidine metabolism) in Mycolicibacterium rutilum.
